Hopanoid biosynthesis in Paraburkholderia piptadeniae

Class: Secondary metabolite biosynthesis. Proteins placed by automatic annotation (unreviewed entries).

Other members. Genes: shc (BN2476_460148, A0A1N7SD24)
